# Protein modification > cysteine disulfide formation > apoplast

Organism: Medicago truncatula
Source: MapMan bin assignment (PLAZA 5.0)

Protein modification > cysteine disulfide formation > apoplast > atypical quiescin sulfhydryl oxidase (QSOX) (1):
Medtr1g108590

Identifier: 18.12.4
Parent bin: Protein modification > cysteine disulfide formation
Child terms with annotated genes: Protein modification > cysteine disulfide formation > apoplast > atypical quiescin sulfhydryl oxidase (QSOX) (1)
